A KEGG organism pathway
Organism: Pantoea rwandensis (Prokaryotes > Bacteria > Enterobacteria > Pantoea)
Genes are placed on KEGG's reference pathway by orthology. The organism may not use every step.

Reaction sequence 1 (genes listed for only part of it):
Step 1: L-Methionine => S-Adenosyl-L-methionine. Orthophosphate + Diphosphate + S-Adenosyl-L-methionine <=> ATP + L-Methionine + H2O (R00177, EC 2.5.1.6). Catalysed by S-adenosylmethionine synthetase: LH22_06195.
Step 2: S-Adenosyl-L-methionine => S-Adenosylmethioninamine. S-Adenosyl-L-methionine + H+ <=> S-Adenosylmethioninamine + CO2 (R00178, EC 4.1.1.50). Catalysed by S-adenosylmethionine decarboxylase: LH22_18680, LH22_20165.
Step 3: S-Adenosylmethioninamine => 5'-Methylthioadenosine. S-Adenosylmethioninamine + Putrescine <=> 5'-Methylthioadenosine + Spermidine (R01920, EC 2.5.1.16). Catalysed by spermidine synthase: LH22_18675.
Step 4: 5'-Methylthioadenosine => 5-Methylthio-D-ribose. 5'-Methylthioadenosine + H2O <=> Adenine + 5-Methylthio-D-ribose (R01401, EC 3.2.2.9). Catalysed by adenosylhomocysteine nucleosidase: LH22_18545.
Step 5: 5-Methylthio-D-ribose => S-Methyl-5-thio-D-ribose 1-phosphate. ATP + 5-Methylthio-D-ribose <=> ADP + S-Methyl-5-thio-D-ribose 1-phosphate (R04143, EC 2.7.1.100). Catalysed by 5-methylthioribose kinase: LH22_18135.
* Alternative to steps 4-5: 5'-Methylthioadenosine => S-Methyl-5-thio-D-ribose 1-phosphate. 5'-Methylthioadenosine + Orthophosphate <=> Adenine + S-Methyl-5-thio-D-ribose 1-phosphate (R01402, EC 2.4.2.28). Catalysed by purine-nucleoside/S-methyl-5'-thioadenosine phosphorylase / adenosine deaminase: LH22_05010, LH22_07335.
Step 6: S-Methyl-5-thio-D-ribose 1-phosphate <=> S-Methyl-5-thio-D-ribulose 1-phosphate (R04420, EC 5.3.1.23). Catalysed by methylthioribose-1-phosphate isomerase: LH22_18140.
Step 7: S-Methyl-5-thio-D-ribulose 1-phosphate => 2,3-Diketo-5-methylthiopentyl-1-phosphate. S-Methyl-5-thio-D-ribulose 1-phosphate <=> 2,3-Diketo-5-methylthiopentyl-1-phosphate + H2O (R07392, EC 4.2.1.109). Catalysed by methylthioribulose-1-phosphate dehydratase: LH22_18155.
Step 8: 2,3-Diketo-5-methylthiopentyl-1-phosphate => 2-Hydroxy-3-keto-5-methylthiopentenyl-1-phosphate. Reaction R07393. No gene is listed for this step.
Step 9: 2-Hydroxy-3-keto-5-methylthiopentenyl-1-phosphate => 1,2-Dihydroxy-5-(methylthio)pent-1-en-3-one. Reaction R07394. No gene is listed for this step.
* Alternative to steps 8-9: 2,3-Diketo-5-methylthiopentyl-1-phosphate => 1,2-Dihydroxy-5-(methylthio)pent-1-en-3-one. 2,3-Diketo-5-methylthiopentyl-1-phosphate + H2O <=> 1,2-Dihydroxy-5-(methylthio)pent-1-en-3-one + Orthophosphate (R07395, EC 3.1.3.77). Catalysed by enolase-phosphatase E1: LH22_18150.
Step 10: 1,2-Dihydroxy-5-(methylthio)pent-1-en-3-one => 4-Methylthio-2-oxobutanoic acid. 1,2-Dihydroxy-5-(methylthio)pent-1-en-3-one + Oxygen <=> 4-Methylthio-2-oxobutanoic acid + Formate (R07364, EC 1.13.11.54). Catalysed by 1,2-dihydroxy-3-keto-5-methylthiopentene dioxygenase: LH22_18145.
Step 11: 4-Methylthio-2-oxobutanoic acid => L-Methionine. 4-Methylthio-2-oxobutanoic acid + L-Glutamate <=> L-Methionine + 2-Oxoglutarate (R07396, EC 2.6.1.57). Catalysed by aromatic-amino-acid transaminase: LH22_00655.

Reaction sequence 2 (genes listed for only part of it):
Step 1: L-Aspartate => 4-Phospho-L-aspartate. ATP + L-Aspartate <=> ADP + 4-Phospho-L-aspartate (R00480, EC 2.7.2.4). Catalysed by aspartate kinase: LH22_00995; bifunctional aspartokinase / homoserine dehydrogenase 1: thrA (LH22_19160); bifunctional aspartokinase / homoserine dehydrogenase 2: metL (LH22_03010).
Step 2: 4-Phospho-L-aspartate => L-Aspartate 4-semialdehyde. L-Aspartate 4-semialdehyde + Orthophosphate + NADP+ <=> 4-Phospho-L-aspartate + NADPH + H+ (R02291, EC 1.2.1.11). Catalysed by aspartate-semialdehyde dehydrogenase: LH22_00980.
Step 3: L-Aspartate 4-semialdehyde <=> L-Homoserine. L-Homoserine + NAD+ <=> L-Aspartate 4-semialdehyde + NADH + H+ (R01773, EC 1.1.1.3). Catalysed by bifunctional aspartokinase / homoserine dehydrogenase 1: thrA; bifunctional aspartokinase / homoserine dehydrogenase 2: metL. Alternatively: L-Homoserine + NADP+ <=> L-Aspartate 4-semialdehyde + NADPH + H+ (R01775, EC 1.1.1.3). Catalysed by bifunctional aspartokinase / homoserine dehydrogenase 1: thrA; bifunctional aspartokinase / homoserine dehydrogenase 2: metL.
Step 4: L-Homoserine <=> O-Succinyl-L-homoserine. Succinyl-CoA + L-Homoserine <=> CoA + O-Succinyl-L-homoserine (R01777, EC 2.3.1.46). Catalysed by homoserine O-succinyltransferase/O-acetyltransferase: LH22_01050.
Step 5: O-Succinyl-L-homoserine => L-Cystathionine. O-Succinyl-L-homoserine + L-Cysteine <=> L-Cystathionine + Succinate (R03260, EC 2.5.1.48). Catalysed by cystathionine gamma-synthase: LH22_03005.
Step 6: From the product of step 3: L-Homoserine => O-Phospho-L-homoserine. ATP + L-Homoserine <=> ADP + O-Phospho-L-homoserine (R01771, EC 2.7.1.39). Catalysed by homoserine kinase: LH22_19155.
Step 7: O-Phospho-L-homoserine => L-Cystathionine. Reaction R13363. No gene is listed for this step.
Step 8: L-Cystathionine => L-Homocysteine. L-Cystathionine + H2O <=> L-Homocysteine + Ammonia + Pyruvate (R01286, EC 4.4.1.13). Catalysed by cysteine-S-conjugate beta-lyase: LH22_05515; cysteine-S-conjugate beta-lyase: LH22_13515.
Step 9: L-Homocysteine => L-Methionine. 5-Methyltetrahydrofolate + L-Homocysteine <=> Tetrahydrofolate + L-Methionine (R00946, EC 2.1.1.13). Catalysed by 5-methyltetrahydrofolate--homocysteine methyltransferase: metH (LH22_01025). Alternatively: 5-Methyltetrahydropteroyltri-L-glutamate + L-Homocysteine <=> Tetrahydropteroyltri-L-glutamate + L-Methionine (R04405, EC 2.1.1.14). Catalysed by 5-methyltetrahydropteroyltriglutamate--homocysteine methyltransferase: LH22_01355, LH22_10920.

Reaction sequence 3:
Step 1: L-Serine <=> O-Acetyl-L-serine. L-Serine + Acetyl-CoA <=> O-Acetyl-L-serine + CoA (R00586, EC 2.3.1.30). Catalysed by serine O-acetyltransferase: cysE (LH22_02880).
Step 2: O-Acetyl-L-serine + Hydrogen sulfide => L-Cysteine. O-Acetyl-L-serine + Hydrogen sulfide <=> L-Cysteine + Acetate (R00897, EC 2.5.1.47). Catalysed by cysteine synthase: LH22_08385.

Reaction sequence 4 (genes listed for only part of it):
Step 1: L-Methionine => S-Adenosyl-L-methionine. Reaction R00177 (LH22_06195), as in step 1 of reaction sequence 1.
Step 2: S-Adenosyl-L-methionine => S-Adenosyl-L-homocysteine. Reaction R10404. No gene is listed for this step.
Step 3: S-Adenosyl-L-homocysteine => S-Ribosyl-L-homocysteine. S-Adenosyl-L-homocysteine + H2O <=> S-Ribosyl-L-homocysteine + Adenine (R00194, EC 3.2.2.9). Catalysed by adenosylhomocysteine nucleosidase: LH22_18545.
Step 4: S-Ribosyl-L-homocysteine => L-Homocysteine. S-Ribosyl-L-homocysteine <=> (S)-4,5-Dihydroxypentane-2,3-dione + L-Homocysteine (R01291, EC 4.4.1.21). Catalysed by S-ribosylhomocysteine lyase: LH22_07260.
Step 5: L-Homocysteine => L-Cystathionine. Reaction R10305. No gene is listed for this step.
Step 6: L-Cystathionine <=> L-Cysteine. Reaction R01001. No gene is listed for this step.

Further reactions:
* S-Adenosyl-L-methionine => S-Adenosyl-L-homocysteine. S-Adenosyl-L-methionine + DNA cytosine <=> S-Adenosyl-L-homocysteine + 5-Methylcytosine in DNA (R04858, EC 2.1.1.37). Catalysed by DNA (cytosine-5)-methyltransferase 1: LH22_10545.
* L-Methionine => Methanethiol. L-Methionine + H2O <=> Methanethiol + Ammonia + 2-Oxobutanoate (R00654, EC 4.4.1.11). Catalysed by methionine-gamma-lyase: LH22_18660.
* S-Adenosyl-L-methionine => N-Acyl-L-homoserine lactone + 5'-Methylthioadenosine. Acyl-[acyl-carrier protein] + S-Adenosyl-L-methionine <=> Acyl-carrier protein + 5'-Methylthioadenosine + N-Acyl-L-homoserine lactone (R08940, EC 2.3.1.184). Catalysed by acyl homoserine lactone synthase: LH22_15190.
* 1,2-Dihydroxy-5-(methylthio)pent-1-en-3-one => 3-(Methylthio)propanoate. 1,2-Dihydroxy-5-(methylthio)pent-1-en-3-one + Oxygen <=> 3-(Methylthio)propanoate + Formate + CO (R07363, EC 1.13.11.53). Catalysed by 1,2-dihydroxy-3-keto-5-methylthiopentene dioxygenase: LH22_18145.
* L-Homocysteine => L-Methionine. S-Methyl-L-methionine + L-Homocysteine <=> 2 L-Methionine (R11063, EC 2.1.1.10). Catalysed by homocysteine S-methyltransferase: LH22_07475.
* L-Homoserine => O-Acetyl-L-homoserine. Acetyl-CoA + L-Homoserine <=> CoA + O-Acetyl-L-homoserine (R01776, EC 2.3.1.31). Catalysed by homoserine O-succinyltransferase/O-acetyltransferase: LH22_01050.
* O-Acetyl-L-homoserine => L-Homocysteine. O-Acetyl-L-homoserine + Thiosulfate + Thioredoxin + H+ <=> L-Homocysteine + Sulfite + Thioredoxin disulfide + Acetate (R02026). Catalysed by cystathionine gamma-synthase: LH22_03005.
* O-Acetyl-L-homoserine => L-Cystathionine. O-Acetyl-L-homoserine + L-Cysteine <=> L-Cystathionine + Acetate (R03217, EC 2.5.1.48). Catalysed by cystathionine gamma-synthase: LH22_03005.
* O-Succinyl-L-homoserine => 2-Oxobutanoate. O-Succinyl-L-homoserine + H2O <=> 2-Oxobutanoate + Succinate + Ammonia (R00999, EC 2.5.1.48). Catalysed by cystathionine gamma-synthase: LH22_03005.
* 2-Oxobutanoate <=> (S)-2-Aminobutanoate. (S)-2-Aminobutanoate + 2-Oxoglutarate <=> 2-Oxobutanoate + L-Glutamate (R10991, EC 2.6.1.42). Catalysed by branched-chain amino acid aminotransferase: LH22_03145.
* (S)-2-Aminobutanoate => gamma-L-Glutamyl-L-2-aminobutyrate. ATP + L-Glutamate + (S)-2-Aminobutanoate <=> ADP + Orthophosphate + gamma-L-Glutamyl-L-2-aminobutyrate (R10993, EC 6.3.2.2). Catalysed by glutamate---cysteine ligase: LH22_07255.
* O-Succinyl-L-homoserine => L-Homocysteine. O-Succinyl-L-homoserine + Hydrogen sulfide <=> L-Homocysteine + Succinate (R01288, EC 2.5.1.48). Catalysed by cystathionine gamma-synthase: LH22_03005.
* L-Cysteine <=> Pyruvate. L-Cysteine + H2O <=> Hydrogen sulfide + Pyruvate + Ammonia (R00782, EC 4.4.1.13, 4.4.1.28). Catalysed by cysteine-S-conjugate beta-lyase: LH22_05515; cysteine-S-conjugate beta-lyase: LH22_13515; L-cysteine desulfidase: LH22_17505.
* 3-Sulfino-L-alanine => 3-Sulfinylpyruvate. 3-Sulfino-L-alanine + 2-Oxoglutarate <=> 3-Sulfinylpyruvate + L-Glutamate (R02619, EC 2.6.1.1). Catalysed by aspartate aminotransferase: LH22_00205; aspartate aminotransferase: LH22_15480.
* Mercaptopyruvate => Pyruvate. Mercaptopyruvate + Thioredoxin <=> Hydrogen sulfide + Pyruvate + Thioredoxin disulfide (R03105, EC 2.8.1.2). Catalysed by thiosulfate/3-mercaptopyruvate sulfurtransferase: sseA (LH22_07865).
* L-Cysteine <=> Mercaptopyruvate. L-Cysteine + 2-Oxoglutarate <=> Mercaptopyruvate + Glutamate (R00896, EC 2.6.1.1). Catalysed by aspartate aminotransferase: LH22_00205; aspartate aminotransferase: LH22_15480.
* L-Cysteate <=> 3-Sulfopyruvate. L-Cysteate + 2-Oxoglutarate <=> 3-Sulfopyruvate + L-Glutamate (R02433, EC 2.6.1.1). Catalysed by aspartate aminotransferase: LH22_00205; aspartate aminotransferase: LH22_15480.
* D-Cysteine => Pyruvate. D-Cysteine + H2O <=> Hydrogen sulfide + Ammonia + Pyruvate (R01874, EC 4.4.1.15). Catalysed by D-cysteine desulfhydrase: LH22_10790.
* L-Cystine => Thiocysteine. L-Cystine + H2O <=> Pyruvate + Ammonia + Thiocysteine (R02408, EC 4.4.1.13). Catalysed by cysteine-S-conjugate beta-lyase: LH22_05515; cysteine-S-conjugate beta-lyase: LH22_13515.
* L-Serine => Dehydroalanine. L-Serine <=> Dehydroalanine + H2O (R00590, EC 4.3.1.17). Catalysed by L-serine dehydratase: LH22_11455.
* O-Phospho-L-serine <=> 3-Phosphonooxypyruvate. O-Phospho-L-serine + 2-Oxoglutarate <=> 3-Phosphonooxypyruvate + L-Glutamate (R04173, EC 2.6.1.52). Catalysed by phosphoserine aminotransferase: LH22_15580.
* 3-Phosphonooxypyruvate <=> 3-Phospho-D-glycerate. 3-Phospho-D-glycerate + NAD+ <=> 3-Phosphonooxypyruvate + NADH + H+ (R01513, EC 1.1.1.95). Catalysed by D-3-phosphoglycerate dehydrogenase / 2-oxoglutarate reductase: LH22_06405, LH22_18710.
* O-Phospho-L-serine => L-Cysteine. O-Phospho-L-serine + Hydrogen sulfide <=> L-Cysteine + Orthophosphate (R07274, EC 2.5.1.47). Catalysed by cysteine synthase: LH22_08385.
* O-Acetyl-L-serine => S-Sulfo-L-cysteine. O-Acetyl-L-serine + Thiosulfate <=> S-Sulfo-L-cysteine + Acetate (R03132, EC 2.5.1.144). Catalysed by S-sulfo-L-cysteine synthase (O-acetyl-L-serine-dependent): cysM (LH22_08350).
* L-Methionine S-oxide => L-Methionine. L-Methionine + Thioredoxin disulfide + H2O <=> L-Methionine S-oxide + Thioredoxin (R02025, EC 1.8.4.14). Catalysed by L-methionine (R)-S-oxide reductase: LH22_11360.
* (2R)-3-Sulfolactate <=> 3-Sulfopyruvate. (2R)-3-Sulfolactate + NAD+ <=> 3-Sulfopyruvate + NADH + H+ (R07136, EC 1.1.1.37). Catalysed by malate dehydrogenase: LH22_04520.

Name of this pathway: Cysteine and methionine metabolism - Pantoea rwandensis
KEGG pathway kln00270
Class: Metabolism > Amino acid metabolism

Modules complete in this genome:
* Cysteine biosynthesis, serine => cysteine (M00021)
* Methionine salvage pathway (M00034)
* Methionine biosynthesis, aspartate => homoserine => methionine (M00017)
